Sec pathway in Candidatus Hydrogenisulfobacillus filiaventi

Genome GCA_902809825.1 (Clostridia); 6 of 9 orthologous groups present.

- SecA, Preprotein translocase subunit SecA (COG0653): R50_0650 (CAB1128156.1, 867 aa)
- SecE, Preprotein translocase subunit SecE (COG0690): R50_2468 (CAB1129965.1, 75 aa)
- SecY, Preprotein translocase subunit SecY (COG0201): R50_2431 (CAB1129928.1, 431 aa)
- Srp, Signal recognition particle GTPase Srp/Ffh (COG0541): R50_1586 (CAB1129087.1, 448 aa)
- FtsY, Signal recognition particle GTPase FtsY (COG0552): R50_1588 (CAB1129089.1, 313 aa)
- YidC, Membrane protein insertase Oxa1/YidC/SpoIIIJ (COG0706): R50_2786 (CAB1130275.1, 299 aa)
Not found in this genome: SecB (COG1952), SecG (COG1314), Oxa1 (COG1422)
